Organism: Xenorhabdus japonica. Proteins placed by automatic annotation (unreviewed entries).

Sub-pathway: UDP from UMP (UMPK route)
Step 1 of 1: UMP kinase (EC 2.7.4.22). Genes: pyrH (SAMN05421579_104109, A0A1I4Z6M3)
  UMP + ATP = UDP + ADP [RHEA:24400]

Sub-pathway: CTP from UDP
Step 2 of 2: CTP synthase (glutamine hydrolyzing) (EC 6.3.4.2). Genes: pyrG (SAMN05421579_10513, A0A1I4Z9E8)
  UTP + L-glutamine + ATP + H2O = CTP + L-glutamate + ADP + phosphate + 2 H(+) [RHEA:26426]
  L-glutamine + H2O = L-glutamate + NH4(+) [RHEA:15889]
  UTP + NH4(+) + ATP = CTP + ADP + phosphate + 2 H(+) [RHEA:16597]

Pathway: CTP biosynthesis via de novo pathway (pyrimidine metabolism) in Xenorhabdus japonica.
